Trehalose biosynthesis in Sphingomonas aurantiaca

Class: Glycan biosynthesis. Proteins placed by automatic annotation (unreviewed entries).

Member: trehalose-phosphatase (EC 3.1.3.12). Genes: C8J26_1568 (A0A2T5GPH6)
  alpha,alpha-trehalose 6-phosphate + H2O = alpha,alpha-trehalose + phosphate [RHEA:23420]
Other members. Genes: C8J26_3365 (A0A2T5GI73)
